One subsystem of 2290935.3 (emmamglass/ProbioticsAndWomensHealth), a genome-scale metabolic model of Parabacteroides acidifaciens: 14 reactions and 15 genes.
The model file names no subsystems; reactions are grouped by the subsystem or pathway that their identifiers have in BiGG, VMH, KEGG or MetaCyc, so a group may be only a fragment of its pathway.
Identifiers like pdi:BDI_3646 are KEGG genes, often of other species, which seem to stand in for this genome's matching genes.

reaction | equation | compartment | EC | gene rule | PMID
4-imidazolone-5-propanoate amidohydrolase | 4-Imidazolone-5-propanoate + H2O -> N-Formimino-L-glutamate | cytosol | 3.5.2.7 | pdi:BDI_3646 | -
5-Formiminotetrahydrofolate:L-glutamate N-formiminotransferase | 5-Formiminotetrahydrofolate + L-Glutamate <-> Tetrahydrofolate + N-Formimino-L-glutamate | cytosol | 2.1.2.5 | acf:AciM339_1462 or pdi:BDI_3645 | -
Phosphoribosyladenosine Triphosphate:Pyrophosphate Phosphoribosyltransferase | ATP + PRPP -> Phosphoribosyl-ATP + PPi + H+ | cytosol | 2.4.2.17 | pdi:BDI_0966 | -
Phosphoribosyl-Atp Pyrophosphatase | H2O + Phosphoribosyl-ATP -> Phosphoribosyl-AMP + PPi + 2 H+ | cytosol | 3.6.1.31 | pdi:BDI_2019 | -
1-(5-phospho-D-ribosyl)-AMP 1,6-hydrolase | H2O + Phosphoribosyl-AMP <-> phosphoribosylformiminoaicar-phosphate | cytosol | 3.5.4.19 | pdi:BDI_2019 | -
1-(5-Phosphoribosyl)-5-[(5-Phosphoribosylamino)Methylideneamino]Imidazole-4-Carboxamide Ketol-Isomerase | phosphoribosylformiminoaicar-phosphate <-> phosphoribulosylformimino-AICAR-phosphate | cytosol | 5.3.1.16 | parc:CI960_16515 | -
GLUTAMIDOTRANS-RXN | L-Glutamine + phosphoribulosylformimino-AICAR-phosphate -> D-erythro-imidazol-glycerol-phosphate + L-Glutamate + H+ + AICAR | cytosol | 2.4.2.-, 4.1.3.-, 4.3.2.10 | parc:CI960_16520 or pdi:BDI_2016 or rsy:RSUY_05230 | -
5-Amino-2-oxopentanoate:2-oxoglutarate aminotransferase | imidazole acetol-phosphate + L-Glutamate <-> 2-Oxoglutarate + L-histidinol-phosphate | cytosol | 2.6.1.9 | pdi:BDI_0968 | -
HISTIDPHOS-RXN | L-histidinol-phosphate + H2O -> L-Histidinol + Phosphate | cytosol | 3.1.3.15 | pdi:BDI_1238 or pdi:BDI_0969 | -
Histidinol dehydrogenase | NAD + L-Histidinol <-> NADH + H+ + L-Histidinal | cytosol | 1.1.1.23 | pdi:BDI_0967 | -
Histidinal dehydrogenase | L-Histidinal + H2O + NAD <-> NADH + 2 H+ + L-Histidine | cytosol | 1.1.1.23 | pdi:BDI_0967 | -
L-Histidine Ammonia-Lyase (Urocanate-Forming) | L-Histidine -> Urocanate + NH3 | cytosol | 4.3.1.3 | parc:CI960_01385 | -
4,5-Dihydro-4-oxo-5-imidazolepropanoate hydro-lyase | 4-Imidazolone-5-propanoate <-> H2O + Urocanate | cytosol | 4.2.1.49 | pdi:BDI_3644 | -
D-erythro-1-(Imidazol-4-yl)glycerol 3-phosphate hydro-lyase | D-erythro-imidazol-glycerol-phosphate -> H2O + imidazole acetol-phosphate | cytosol | 4.2.1.19 | pdi:BDI_0969 | -

Subsystem: Histidine metabolism